Target: Inpp5a
Organism: Rattus norvegicus (translated from human by orthology)
Evidence: text mining, prediction, high-throughput screens or automatic expansion of pathway diagrams; not curated as such by hand
Identifier: D3ZZX1
Protein name: Inositol polyphosphate-5-phosphatase A

Text-mined or predicted regulation:
- Transcription factors without a cited paper, each regulates transcription of Inpp5a: A0A0G2JSI8, A0A8I5ZW83, A0A8I5ZY95, A6HJ62, A6HL66, A6HTZ6, A6I0N3, A6IHA5, A6IUK8, A6JL60, Ascl1, Bhlhe40, Brf2, E2f6, Ebf1, Elf3, Erg, Etv1, Fli1, Fosl1, Grhl2, Gtf2b, Hnf1b, Hsf1, Kdm5b, Klf1, Klf6, Lyl1, Maf, Max, Mnt, Myc, Myod1, Ncoa2, Nfe2, Nr2f1, Pax5, Pdx1, Pgr, Prdm14, Prox1, Rbpj, Runx2, Runx3, Setdb1, Snai2, Tcf12, Tcf3, Terf1, Tp53, Tp63, Yy1, Zbtb7a, Zfp263, Znf143 [ReMap, DoRothEA confidence D]; A0A8I5ZMQ8, Esr1, Spi1 [PAZAR, ReMap, DoRothEA confidence B]; A6JIQ4, Nfe2l2, Zeb1 [ARACNe-GTEx, ReMap, DoRothEA confidence C]; Clock, Nr3c1 [HOCOMOCO, ReMap, DoRothEA confidence C]; E2f4, Egr1, Ets1, Fos, Foxa1, Gata3, Hnf4a, Tal1 [PAZAR, DoRothEA confidence D]; Runx1 [ARACNe-GTEx, PAZAR, ReMap, DoRothEA confidence B]; Tfap2c [JASPAR, PAZAR, ReMap, DoRothEA confidence B]